Apoptosis - multiple species - Anguilla rostrata (American eel)
KEGG pathway arot04215
Organism: Anguilla rostrata (American eel) (Eukaryotes > Animals > Fishes > other Teleostei)
Projected from a reference pathway through KEGG orthologs, so not all of it need apply to this organism.
Class: Cellular Processes > Cell growth and death

Interactions and regulation (reference wiring, genes placed by orthology)
  Key: -> activation, -| inhibition, => induced expression, =| repressed expression, --- binding, -+- dissociation, ..> indirect effect, -/- lost interaction, ... state change.
  tnfrsf1a -> fadd
  fadd -> casp20
  casp20 -> casp7/135260030 [CASP7]
  bida group (bida, bcl2l11, pmaip1, 135242893 [BCL2L11]) -| bcl2l1
  bcl2l1 -| baxa group (baxa, zgc:153993, 135248017 [BAX], 135248020 [BAX]); 135234733 [BAK]
  diabloa/135264140 [DIABLO] -| birc2/xiap
  birc2/xiap -| casp9; casp7/135260030 [CASP7]; casp3a/casp3b
  casp9 -> casp7/135260030 [CASP7]; casp3a/casp3b
  135259625 [HTRA2] -| birc2/xiap
  135264172 [SEPT4] -| birc2/xiap
  135240460 [CYC]/135262217 [CYC] -> apaf1
  apaf1 -> casp9
  mapk10 group (mapk10, mapk8a, mapk8b, mapk9, 135263627 [JNK]) -> apaf1 (indirect effect)
  birc7 -| casp7/135260030 [CASP7]

Genes
  apaf1 (135258962): apoptotic protease-activating factor [K02084]
  zgc:153993 (135242432): apoptosis regulator BAX [K02159]
  baxa (135243423): apoptosis regulator BAX [K02159]
  135248017: apoptosis regulator BAX [K02159]
  135248020: apoptosis regulator BAX [K02159]
  casp3a (135254669): caspase 3 [K02187; EC 3.4.22.56]
  casp3b (135260029): caspase 3 [K02187; EC 3.4.22.56]
  fadd (135255289): FAS-associated death domain protein [K02373]
  boka (135252527): Bcl-2-related ovarian killer protein [K02561]
  135256767: Bcl-2-related ovarian killer protein [K02561]
  tnfrsf1a (135240635): tumor necrosis factor receptor superfamily member 1A [K03158]
  casp7 (135247602): caspase 7 [K04397; EC 3.4.22.60]
  135260030: caspase 7 [K04397; EC 3.4.22.60]
  casp20 (135241255): caspase 20, apoptosis-related cysteine peptidase isoform X1 [K04398; EC 3.4.22.61]
  casp9 (135234566): caspase 9 [K04399; EC 3.4.22.62]
  mapk10 (135240011): mitogen-activated protein kinase 8/9/10 (c-Jun N-terminal kinase) [K04440; EC 2.7.11.24]
  mapk8a (135245359): mitogen-activated protein kinase 8/9/10 (c-Jun N-terminal kinase) [K04440; EC 2.7.11.24]
  mapk8b (135247410): mitogen-activated protein kinase 8/9/10 (c-Jun N-terminal kinase) [K04440; EC 2.7.11.24]
  mapk9 (135249826): mitogen-activated protein kinase 8/9/10 (c-Jun N-terminal kinase) [K04440; EC 2.7.11.24]
  135263627: mitogen-activated protein kinase 8/9/10 (c-Jun N-terminal kinase) [K04440; EC 2.7.11.24]
  bcl2l1 (135237374): Bcl-2-like 1 (apoptosis regulator Bcl-X) [K04570]
  xiap (135251109): E3 ubiquitin-protein ligase XIAP [K04725; EC 2.3.2.27]
  bida (135259057): BH3 interacting domain death agonist [K04726]
  becn1 (135247907): beclin [K08334]
  135259625: serine protease HTRA2, mitochondrial-like [K08669; EC 3.4.21.108]
  135240460: cytochrome c-like [K08738]
  135262217: cytochrome c-like [K08738]
  pmaip1 (135233300): phorbol-12-myristate-13-acetate-induced protein 1 [K10131]
  diabloa (135236445): diablo [K10522]
  135264140: diablo [K10522]
  birc6 (135245201): baculoviral IAP repeat-containing protein 6 (apollon) [K10586; EC 2.3.2.23]
  135234733: Bcl-2 homologous antagonist/killer [K14021]
  birc2 (135263766): baculoviral IAP repeat-containing protein 2/3 [K16060]
  birc7 (135234162): baculoviral IAP repeat-containing protein 7/8 [K16061]
  135242893: Bcl-2-like protein 11 [K16341]
  bcl2l11 (135244558): Bcl-2-like protein 11 [K16341]
  135264172: septin-5-like [K16943]
